# LOC_Os03g20790 targets

Organism: Oryza sativa Japonica Group
Source: PlantRegMap
Method: promoter motif matches that lie in conserved elements or pass the FunTFBS conservation filter

Targets with a functional binding site (FunTFBS) (19):
LOC_Os02g45200, LOC_Os03g41150, LOC_Os04g38270, LOC_Os04g44560, LOC_Os04g45090, LOC_Os05g01520, LOC_Os05g05310, LOC_Os05g48700, LOC_Os06g11290, LOC_Os06g20740, LOC_Os06g39744, LOC_Os07g30610, LOC_Os07g32570, LOC_Os08g08900, LOC_Os08g19670, LOC_Os10g19040, LOC_Os12g01530, LOC_Os12g38940, LOC_Os12g38960

Targets with a motif in a conserved element (59):
LOC_Os10g32760, LOC_Os04g37720, LOC_Os03g01610, LOC_Os02g26760, LOC_Os09g26380, LOC_Os07g26110, LOC_Os07g28930, LOC_Os04g06350, LOC_Os03g20770, LOC_Os12g39650, LOC_Os01g54050, LOC_Os10g36610, LOC_Os01g44050, LOC_Os09g22100, LOC_Os06g12170, LOC_Os05g40420, LOC_Os04g49320, LOC_Os01g34330, LOC_Os11g06590, LOC_Os08g42360, LOC_Os03g21960, LOC_Os09g23540, LOC_Os07g12800, LOC_Os01g03400, LOC_Os02g04369,
LOC_Os06g29070, LOC_Os03g53440, LOC_Os04g57400, LOC_Os04g44530, LOC_Os05g02490, LOC_Os08g06290, LOC_Os05g34870, LOC_Os12g03240, LOC_Os12g42250, LOC_Os04g57410, LOC_Os02g51404, LOC_Os04g18060, LOC_Os10g07624, LOC_Os02g15660, LOC_Os03g43374, LOC_Os07g42750, LOC_Os01g57700, LOC_Os07g03140, LOC_Os08g32000, LOC_Os04g09590, LOC_Os02g48850, LOC_Os05g42350, LOC_Os01g46260, LOC_Os06g01480, LOC_Os10g40120,
LOC_Os03g09970, LOC_Os09g28830, LOC_Os12g38150, LOC_Os02g03710, LOC_Os12g39950, LOC_Os01g51780, LOC_Os07g22760, LOC_Os02g09760, LOC_Os10g07626

Family: EIL
